# Limonene and pinene degradation - Sphingorhabdus sp. YGSMI21
KEGG pathway sphy00903
Organism: Sphingorhabdus sp. YGSMI21 (Prokaryotes > Bacteria > Alphaproteobacteria > Sphingorhabdus)
Projected from a reference pathway through KEGG orthologs, so not all of it need apply to this organism.
Class: Metabolism > Metabolism of terpenoids and polyketides

## Reactions
- Perillyl aldehyde => Perillic acid. Perillyl aldehyde + H2O + NAD+ <=> Perillic acid + NADH + H+ (R06366, EC 1.2.1.3). Catalysed by aldehyde dehydrogenase (NAD+): CHN51_00380, CHN51_03110.
- Limonene-1,2-epoxide => Limonene-1,2-diol. Limonene-1,2-epoxide + H2O <=> Limonene-1,2-diol (R05784, EC 3.3.2.8). Catalysed by limonene-1,2-epoxide hydrolase: CHN51_03350.
- (4S)-Limonene-1,2-epoxide => (1R,2R,4S)-Limonene-1,2-diol. (4S)-Limonene-1,2-epoxide + H2O <=> (1R,2R,4S)-Limonene-1,2-diol (R09387, EC 3.3.2.8). Catalysed by limonene-1,2-epoxide hydrolase: CHN51_03350.
